# Cell wall organisation > pectin > xylogalacturonan

Organism: Ananas comosus
Source: MapMan bin assignment (PLAZA 5.0)

Cell wall organisation > pectin > xylogalacturonan > biosynthesis (3):
Aco008457, Aco017436, Aco018915

Identifier: 21.3.4
Parent bin: Cell wall organisation > pectin
Child terms with annotated genes: Cell wall organisation > pectin > xylogalacturonan > biosynthesis (3)
